MLOC_66348 targets
Hordeum vulgare, PlantRegMap

Method: promoter scan with the factor's binding motif, no further support

Genes with the motif in their promoter (257):
EPlHVUG00000000212, MLOC_10042, MLOC_10099, MLOC_10265, MLOC_10271, MLOC_10381, MLOC_10610, MLOC_10781, MLOC_11357, MLOC_11599, MLOC_11783, MLOC_11964, MLOC_11985, MLOC_12039, MLOC_12406, MLOC_12466, MLOC_12551, MLOC_12654, MLOC_12660, MLOC_12809, MLOC_13546, MLOC_13679, MLOC_13943, MLOC_14113, MLOC_14243,
MLOC_14562, MLOC_15340, MLOC_15455, MLOC_15462, MLOC_15559, MLOC_15571, MLOC_15884, MLOC_16024, MLOC_16125, MLOC_16240, MLOC_16602, MLOC_17213, MLOC_17363, MLOC_17456, MLOC_18257, MLOC_18687, MLOC_19278, MLOC_19340, MLOC_19827, MLOC_20012, MLOC_20749, MLOC_2098, MLOC_22262, MLOC_2235, MLOC_22410,
MLOC_23419, MLOC_23451, MLOC_2421, MLOC_24548, MLOC_24602, MLOC_25126, MLOC_2531, MLOC_25453, MLOC_26380, MLOC_28567, MLOC_29097, MLOC_30598, MLOC_31032, MLOC_31427, MLOC_33825, MLOC_34185, MLOC_34607, MLOC_34772, MLOC_34822, MLOC_35082, MLOC_35307, MLOC_3574, MLOC_3618, MLOC_36212, MLOC_37324,
MLOC_37381, MLOC_37665, MLOC_37738, MLOC_38902, MLOC_39419, MLOC_39436, MLOC_39565, MLOC_39917, MLOC_40035, MLOC_40346, MLOC_41994, MLOC_42767, MLOC_42840, MLOC_4299, MLOC_43312, MLOC_43775, MLOC_4452, MLOC_44602, MLOC_45133, MLOC_4680, MLOC_47108, MLOC_47592, MLOC_49356, MLOC_49499, MLOC_5080,
MLOC_50957, MLOC_51166, MLOC_51348, MLOC_51415, MLOC_51499, MLOC_51781, MLOC_51843, MLOC_51923, MLOC_51933, MLOC_51995, MLOC_52158, MLOC_52565, MLOC_52642, MLOC_52643, MLOC_52702, MLOC_52879, MLOC_53022, MLOC_53351, MLOC_53790, MLOC_54310, MLOC_5480, MLOC_54802, MLOC_54856, MLOC_54921, MLOC_54964,
MLOC_552, MLOC_55270, MLOC_55326, MLOC_55341, MLOC_55371, MLOC_55696, MLOC_55834, MLOC_56155, MLOC_56837, MLOC_56950, MLOC_5717, MLOC_57218, MLOC_57458, MLOC_5763, MLOC_57744, MLOC_57844, MLOC_57956, MLOC_58260, MLOC_58315, MLOC_58997, MLOC_59062, MLOC_59318, MLOC_59532, MLOC_59989, MLOC_60101,
MLOC_60711, MLOC_61018, MLOC_61306, MLOC_61361, MLOC_61617, MLOC_61829, MLOC_61838, MLOC_61917, MLOC_62569, MLOC_62722, MLOC_62940, MLOC_62985, MLOC_63026, MLOC_63157, MLOC_63530, MLOC_63538, MLOC_63616, MLOC_63821, MLOC_63951, MLOC_64085, MLOC_64400, MLOC_64416, MLOC_64461, MLOC_64596, MLOC_64721,
MLOC_65154, MLOC_65187, MLOC_65318, MLOC_65345, MLOC_65442, MLOC_65463, MLOC_65542, MLOC_65928, MLOC_65931, MLOC_65975, MLOC_66488, MLOC_66526, MLOC_66528, MLOC_66580, MLOC_66612, MLOC_66679, MLOC_6708, MLOC_67137, MLOC_67225, MLOC_67234, MLOC_67319, MLOC_67389, MLOC_67774, MLOC_67858, MLOC_6800,
MLOC_68396, MLOC_68681, MLOC_69508, MLOC_69599, MLOC_69800, MLOC_69804, MLOC_69932, MLOC_69997, MLOC_70055, MLOC_70093, MLOC_70152, MLOC_70494, MLOC_70690, MLOC_70705, MLOC_70745, MLOC_70782, MLOC_71053, MLOC_71251, MLOC_71416, MLOC_71592, MLOC_72126, MLOC_72163, MLOC_72577, MLOC_72581, MLOC_73105,
MLOC_73138, MLOC_73185, MLOC_73626, MLOC_7419, MLOC_74451, MLOC_74469, MLOC_74565, MLOC_74900, MLOC_74963, MLOC_75001, MLOC_75459, MLOC_75500, MLOC_75843, MLOC_76302, MLOC_76639, MLOC_7690, MLOC_77359, MLOC_77470, MLOC_78052, MLOC_78477, MLOC_7890, MLOC_79160, MLOC_79789, MLOC_80177, MLOC_81146,
MLOC_81459, MLOC_81844, MLOC_8252, MLOC_8768, MLOC_9203, MLOC_9872, MLOC_9979
